Glycine biosynthesis in Paenibacillus dendrobii

Class: Amino-acid biosynthesis. Proteins placed by automatic annotation (unreviewed entries).

Sub-pathway: glycine from L-serine
Step 1 of 1: glycine hydroxymethyltransferase (EC 2.1.2.1). Genes: glyA (GRF59_23425, A0A7X3IQU1)
  (6R)-5,10-methylene-5,6,7,8-tetrahydrofolate + glycine + H2O = (6S)-5,6,7,8-tetrahydrofolate + L-serine [RHEA:15481]
